Pathway: Phosphatidylinositol signaling system - Lottia gigantea (owl limpet)
KEGG pathway lgi04070
Organism: Lottia gigantea (owl limpet) (Eukaryotes > Animals > other Protostomes > Mollusks)
The steps and any description are KEGG's general ones. This genome's genes are matched to them by orthology.
Class: Environmental Information Processing > Signal transduction

Reactions
  1D-myo-Inositol 3-phosphate => myo-Inositol. 1D-myo-Inositol 3-phosphate + H2O <=> myo-Inositol + Orthophosphate (R01187, EC 3.1.3.25). Catalysed by myo-inositol-1(or 4)-monophosphatase: LOTGIDRAFT_178401.
  myo-Inositol + CDP-diacylglycerol => 1-Phosphatidyl-D-myo-inositol. CDP-diacylglycerol + myo-Inositol <=> CMP + 1-Phosphatidyl-D-myo-inositol (R01802, EC 2.7.8.11). Catalysed by CDP-diacylglycerol--inositol 3-phosphatidyltransferase: LOTGIDRAFT_225546.
  1-Phosphatidyl-D-myo-inositol => 1,2-Diacyl-sn-glycerol + Inositol 1-phosphate. 1-Phosphatidyl-D-myo-inositol + H2O <=> Inositol 1-phosphate + 1,2-Diacyl-sn-glycerol (R03332, EC 3.1.4.11). Catalysed by phosphatidylinositol phospholipase C, gamma-1: LOTGIDRAFT_234838; phosphatidylinositol phospholipase C, delta: LOTGIDRAFT_142432; phosphatidylinositol phospholipase C, beta: LOTGIDRAFT_123959; phosphatidylinositol phospholipase C, epsilon: LOTGIDRAFT_114718.
  Inositol 1-phosphate => myo-Inositol. Inositol 1-phosphate + H2O <=> myo-Inositol + Orthophosphate (R01185, EC 3.1.3.25). Catalysed by myo-inositol-1(or 4)-monophosphatase: LOTGIDRAFT_178401.
  1,2-Diacyl-sn-glycerol => Phosphatidate. ATP + 1,2-Diacyl-sn-glycerol <=> ADP + Phosphatidate (R02240, EC 2.7.1.107). Catalysed by diacylglycerol kinase (ATP): LOTGIDRAFT_107128, LOTGIDRAFT_110026, LOTGIDRAFT_164410, LOTGIDRAFT_169573.
  Phosphatidate => CDP-diacylglycerol. CTP + Phosphatidate <=> Diphosphate + CDP-diacylglycerol (R01799, EC 2.7.7.41). Catalysed by phosphatidate cytidylyltransferase: LOTGIDRAFT_106077.
  1-Phosphatidyl-D-myo-inositol => 1-Phosphatidyl-1D-myo-inositol 4-phosphate. ATP + 1-Phosphatidyl-D-myo-inositol <=> ADP + 1-Phosphatidyl-1D-myo-inositol 4-phosphate (R03361, EC 2.7.1.67). Catalysed by phosphatidylinositol 4-kinase A: LOTGIDRAFT_103639; phosphatidylinositol 4-kinase type 2: LOTGIDRAFT_140716; phosphatidylinositol 4-kinase B: LOTGIDRAFT_129853.
  1-Phosphatidyl-1D-myo-inositol 4-phosphate => 1-Phosphatidyl-D-myo-inositol 4,5-bisphosphate. ATP + 1-Phosphatidyl-1D-myo-inositol 4-phosphate <=> ADP + 1-Phosphatidyl-D-myo-inositol 4,5-bisphosphate (R03469, EC 2.7.1.68). Catalysed by 1-phosphatidylinositol-4-phosphate 5-kinase: LOTGIDRAFT_164748.
  1-Phosphatidyl-D-myo-inositol 4,5-bisphosphate => D-myo-Inositol 1,4,5-trisphosphate + 1,2-Diacyl-sn-glycerol. 1-Phosphatidyl-D-myo-inositol 4,5-bisphosphate + H2O <=> D-myo-Inositol 1,4,5-trisphosphate + 1,2-Diacyl-sn-glycerol (R03435, EC 3.1.4.11). Catalysed by phosphatidylinositol phospholipase C, gamma-1: LOTGIDRAFT_234838; phosphatidylinositol phospholipase C, delta: LOTGIDRAFT_142432; phosphatidylinositol phospholipase C, beta: LOTGIDRAFT_123959; phosphatidylinositol phospholipase C, epsilon: LOTGIDRAFT_114718.
  D-myo-Inositol 1,4,5-trisphosphate => 1D-myo-Inositol 1,4-bisphosphate. D-myo-Inositol 1,4,5-trisphosphate + H2O <=> 1D-myo-Inositol 1,4-bisphosphate + Orthophosphate (R03394, EC 3.1.3.56). Catalysed by inositol polyphosphate 5-phosphatase INPP5A: LOTGIDRAFT_114260.
  1D-myo-Inositol 1,4-bisphosphate => myo-Inositol 4-phosphate. 1D-myo-Inositol 1,3,4-trisphosphate + H2O <=> D-myo-Inositol 3,4-bisphosphate + Orthophosphate (R03427, EC 3.1.3.57). Catalysed by inositol polyphosphate 1-phosphatase: LOTGIDRAFT_225152.
  myo-Inositol 4-phosphate => myo-Inositol. myo-Inositol 4-phosphate + H2O <=> myo-Inositol + Orthophosphate (R01186, EC 3.1.3.25). Catalysed by myo-inositol-1(or 4)-monophosphatase: LOTGIDRAFT_178401.
  D-myo-Inositol 1,4,5-trisphosphate => 1D-myo-Inositol 1,3,4,5-tetrakisphosphate. ATP + D-myo-Inositol 1,4,5-trisphosphate <=> ADP + 1D-myo-Inositol 1,3,4,5-tetrakisphosphate (R03433, EC 2.7.1.127). Catalysed by 1D-myo-inositol-triphosphate 3-kinase: LOTGIDRAFT_132004, LOTGIDRAFT_212354.
  1D-myo-Inositol 1,3,4,5-tetrakisphosphate => 1D-myo-Inositol 1,3,4-trisphosphate. 1D-myo-Inositol 1,3,4,5-tetrakisphosphate + H2O <=> 1D-myo-Inositol 1,3,4-trisphosphate + Orthophosphate (R03430, EC 3.1.3.56). Catalysed by inositol polyphosphate 5-phosphatase INPP5A: LOTGIDRAFT_114260.
  1D-myo-Inositol 1,3,4-trisphosphate => D-myo-Inositol 3,4-bisphosphate. 1D-myo-Inositol 1,4-bisphosphate + H2O <=> myo-Inositol 4-phosphate + Orthophosphate (R03393, EC 3.1.3.57). Catalysed by inositol polyphosphate 1-phosphatase: LOTGIDRAFT_225152.
  1D-myo-Inositol 1,3,4-trisphosphate => 1D-myo-Inositol 1,3,4,6-tetrakisphosphate. ATP + 1D-myo-Inositol 1,3,4-trisphosphate <=> ADP + 1D-myo-Inositol 1,3,4,6-tetrakisphosphate (R03429, EC 2.7.1.159). Catalysed by inositol-1,3,4-trisphosphate 5/6-kinase / inositol-tetrakisphosphate 1-kinase: LOTGIDRAFT_127367.
  1D-myo-Inositol 1,3,4,6-tetrakisphosphate => 1D-myo-Inositol 1,3,4,5,6-pentakisphosphate. ATP + 1D-myo-Inositol 1,3,4,6-tetrakisphosphate <=> ADP + 1D-myo-Inositol 1,3,4,5,6-pentakisphosphate (R03478, EC 2.7.1.140). Catalysed by inositol-polyphosphate multikinase: LOTGIDRAFT_184350.
  1D-myo-Inositol 1,3,4,5,6-pentakisphosphate => Phytic acid. Phytic acid + ADP <=> 1D-myo-Inositol 1,3,4,5,6-pentakisphosphate + ATP (R05202, EC 2.7.1.158). Catalysed by inositol-pentakisphosphate 2-kinase: LOTGIDRAFT_165220.
  Phytic acid => 1-Diphosinositol pentakisphosphate. ATP + Phytic acid <=> ADP + 1-Diphosinositol pentakisphosphate (R05799, EC 2.7.4.24). Catalysed by inositol-hexakisphosphate/diphosphoinositol-pentakisphosphate 1-kinase: LOTGIDRAFT_124736.
  1-Diphosinositol pentakisphosphate => 1D-myo-Inositol 1,5-bis(diphosphate) 2,3,4,6-tetrakisphosphate. ATP + 1-Diphosinositol pentakisphosphate <=> ADP + 1D-myo-Inositol 1,5-bis(diphosphate) 2,3,4,6-tetrakisphosphate (R10548, EC 2.7.4.21). Catalysed by inositol-hexakisphosphate 5-kinase: LOTGIDRAFT_112151.
  Phytic acid => 5-PP-InsP5. ATP + Phytic acid <=> ADP + 5-PP-InsP5 (R09087, EC 2.7.4.21). Catalysed by inositol-hexakisphosphate 5-kinase: LOTGIDRAFT_112151.
  5-PP-InsP5 => 1D-myo-Inositol 1,5-bis(diphosphate) 2,3,4,6-tetrakisphosphate. ATP + 5-PP-InsP5 <=> ADP + 1D-myo-Inositol 1,5-bis(diphosphate) 2,3,4,6-tetrakisphosphate (R08964, EC 2.7.4.24). Catalysed by inositol-hexakisphosphate/diphosphoinositol-pentakisphosphate 1-kinase: LOTGIDRAFT_124736.
  1D-myo-Inositol 1,3,4,5-tetrakisphosphate => 1D-myo-Inositol 1,3,4,5,6-pentakisphosphate. ATP + 1D-myo-Inositol 1,3,4,5-tetrakisphosphate <=> ADP + 1D-myo-Inositol 1,3,4,5,6-pentakisphosphate (R10953, EC 2.7.1.151). Catalysed by inositol-polyphosphate multikinase: LOTGIDRAFT_184350.
  D-myo-Inositol 1,4,5-trisphosphate => 1D-myo-Inositol 1,4,5,6-tetrakisphosphate. ATP + D-myo-Inositol 1,4,5-trisphosphate <=> ADP + 1D-myo-Inositol 1,4,5,6-tetrakisphosphate (R05800, EC 2.7.1.151). Catalysed by inositol-polyphosphate multikinase: LOTGIDRAFT_184350.
  1D-myo-Inositol 1,4,5,6-tetrakisphosphate => 1D-myo-Inositol 1,3,4,5,6-pentakisphosphate. ATP + 1D-myo-Inositol 1,4,5,6-tetrakisphosphate <=> ADP + 1D-myo-Inositol 1,3,4,5,6-pentakisphosphate (R05801, EC 2.7.1.151). Catalysed by inositol-polyphosphate multikinase: LOTGIDRAFT_184350.
  1-Phosphatidyl-D-myo-inositol 4,5-bisphosphate => 1-Phosphatidyl-1D-myo-inositol 4-phosphate. 1-Phosphatidyl-D-myo-inositol 4,5-bisphosphate + H2O <=> 1-Phosphatidyl-1D-myo-inositol 4-phosphate + Orthophosphate (R04404, EC 3.1.3.36). Catalysed by inositol polyphosphate 5-phosphatase INPP5B/F: LOTGIDRAFT_106380; inositol polyphosphate 5-phosphatase INPP5E: LOTGIDRAFT_116088; synaptojanin: LOTGIDRAFT_135750.
  1-Phosphatidyl-1D-myo-inositol 4-phosphate => 1-Phosphatidyl-1D-myo-inositol 3,4-bisphosphate. ATP + 1-Phosphatidyl-1D-myo-inositol 4-phosphate <=> ADP + 1-Phosphatidyl-1D-myo-inositol 3,4-bisphosphate (R05795, EC 2.7.1.154). Catalysed by phosphoinositide-3-kinase regulatory subunit alpha/beta/delta: LOTGIDRAFT_230612.
  1-Phosphatidyl-1D-myo-inositol 3-phosphate => 1-Phosphatidyl-D-myo-inositol. 1-Phosphatidyl-1D-myo-inositol 3-phosphate + H2O <=> 1-Phosphatidyl-D-myo-inositol + Orthophosphate (R03363, EC 3.1.3.67). Catalysed by phosphatidylinositol-3,4,5-trisphosphate 3-phosphatase and dual-specificity protein phosphatase PTEN: LOTGIDRAFT_195725.
  1-Phosphatidyl-D-myo-inositol => 1-Phosphatidyl-1D-myo-inositol 3-phosphate. ATP + 1-Phosphatidyl-D-myo-inositol <=> ADP + 1-Phosphatidyl-1D-myo-inositol 3-phosphate (R03362, EC 2.7.1.137). Catalysed by phosphatidylinositol 3-kinase: LOTGIDRAFT_181298, LOTGIDRAFT_194469; phosphoinositide-3-kinase regulatory subunit alpha/beta/delta: LOTGIDRAFT_230612.
  1-Phosphatidyl-1D-myo-inositol 3-phosphate => 1-Phosphatidyl-1D-myo-inositol 3,5-bisphosphate. ATP + 1-Phosphatidyl-1D-myo-inositol 3-phosphate <=> ADP + 1-Phosphatidyl-1D-myo-inositol 3,5-bisphosphate (R05802, EC 2.7.1.150). Catalysed by 1-phosphatidylinositol-3-phosphate 5-kinase: LOTGIDRAFT_137804.
  1-Phosphatidyl-1D-myo-inositol 3,5-bisphosphate => 1-Phosphatidyl-1D-myo-inositol 5-phosphate. 1-Phosphatidyl-1D-myo-inositol 3,5-bisphosphate + H2O <=> 1-Phosphatidyl-1D-myo-inositol 5-phosphate + Orthophosphate (R10928, EC 3.1.3.95). Catalysed by myotubularin-related protein 1/2: LOTGIDRAFT_168891; myotubularin-related protein 3/4: LOTGIDRAFT_81473; myotubularin-related protein 6/7/8: LOTGIDRAFT_125960; myotubularin-related protein 14: LOTGIDRAFT_173287.
  1-Phosphatidyl-1D-myo-inositol 5-phosphate => 1-Phosphatidyl-D-myo-inositol 4,5-bisphosphate. ATP + 1-Phosphatidyl-1D-myo-inositol 5-phosphate <=> ADP + 1-Phosphatidyl-D-myo-inositol 4,5-bisphosphate (R05803, EC 2.7.1.149). Catalysed by 1-phosphatidylinositol-5-phosphate 4-kinase: LOTGIDRAFT_169923.
  1-Phosphatidyl-D-myo-inositol 4,5-bisphosphate => Phosphatidylinositol-3,4,5-trisphosphate. ATP + 1-Phosphatidyl-D-myo-inositol 4,5-bisphosphate <=> ADP + Phosphatidylinositol-3,4,5-trisphosphate (R04545, EC 2.7.1.153). Catalysed by phosphatidylinositol-4,5-bisphosphate 3-kinase catalytic subunit alpha/beta/delta: LOTGIDRAFT_179045, LOTGIDRAFT_205708; phosphoinositide-3-kinase regulatory subunit alpha/beta/delta: LOTGIDRAFT_230612.
  Phosphatidylinositol-3,4,5-trisphosphate => 1-Phosphatidyl-D-myo-inositol 4,5-bisphosphate. Phosphatidylinositol-3,4,5-trisphosphate + H2O <=> 1-Phosphatidyl-D-myo-inositol 4,5-bisphosphate + Orthophosphate (R04513, EC 3.1.3.67). Catalysed by phosphatidylinositol-3,4,5-trisphosphate 3-phosphatase and dual-specificity protein phosphatase PTEN: LOTGIDRAFT_195725.
  1-Phosphatidyl-D-myo-inositol 4,5-bisphosphate => 1-Phosphatidyl-1D-myo-inositol 5-phosphate. 1-Phosphatidyl-D-myo-inositol 4,5-bisphosphate + H2O <=> 1-Phosphatidyl-1D-myo-inositol 5-phosphate + Orthophosphate (R08981, EC 3.1.3.78). Catalysed by phosphatidylinositol-4,5-bisphosphate 4-phosphatase: LOTGIDRAFT_133999.
  Phosphatidylinositol-3,4,5-trisphosphate => 1-Phosphatidyl-1D-myo-inositol 3,4-bisphosphate. Phosphatidylinositol-3,4,5-trisphosphate + H2O <=> 1-Phosphatidyl-1D-myo-inositol 3,4-bisphosphate + Orthophosphate (R09827, EC 3.1.3.36). Catalysed by inositol polyphosphate 5-phosphatase INPP5B/F: LOTGIDRAFT_106380; inositol polyphosphate 5-phosphatase INPP5E: LOTGIDRAFT_116088; synaptojanin: LOTGIDRAFT_135750.
  1-Phosphatidyl-1D-myo-inositol 4-phosphate => 1,2-Diacyl-sn-glycerol + 1D-myo-Inositol 1,4-bisphosphate. 1-Phosphatidyl-1D-myo-inositol 4-phosphate + H2O <=> 1D-myo-Inositol 1,4-bisphosphate + 1,2-Diacyl-sn-glycerol (R10952, EC 3.1.4.11). Catalysed by phosphatidylinositol phospholipase C, gamma-1: LOTGIDRAFT_234838; phosphatidylinositol phospholipase C, delta: LOTGIDRAFT_142432; phosphatidylinositol phospholipase C, beta: LOTGIDRAFT_123959; phosphatidylinositol phospholipase C, epsilon: LOTGIDRAFT_114718.
  1-Phosphatidyl-1D-myo-inositol 4-phosphate => 1-Phosphatidyl-D-myo-inositol. 1-Phosphatidyl-1D-myo-inositol 4-phosphate + H2O <=> 1-Phosphatidyl-D-myo-inositol + Orthophosphate (R11680, EC 3.1.3.-). Catalysed by phosphatidylinositol 4-phosphatase: LOTGIDRAFT_187933; phosphatidylinositol 4-phosphatase: LOTGIDRAFT_131084.
  1-Phosphatidyl-D-myo-inositol => 1-Phosphatidyl-1D-myo-inositol 5-phosphate. ATP + 1-Phosphatidyl-D-myo-inositol <=> ADP + 1-Phosphatidyl-1D-myo-inositol 5-phosphate (R10951, EC 2.7.1.150). Catalysed by 1-phosphatidylinositol-3-phosphate 5-kinase: LOTGIDRAFT_137804.

Other genes on the map
  LOTGIDRAFT_103282: hypothetical protein [K15759; EC 3.1.3.7]
  LOTGIDRAFT_121213: hypothetical protein [K02183]
  LOTGIDRAFT_122753: hypothetical protein [K02183]
  LOTGIDRAFT_133270: hypothetical protein [K02183]
  LOTGIDRAFT_137402: hypothetical protein [K02183]
  LOTGIDRAFT_142024: hypothetical protein [K02183]
  LOTGIDRAFT_148903: hypothetical protein [K02183]
  LOTGIDRAFT_159645: hypothetical protein [K02183]
  LOTGIDRAFT_171463: hypothetical protein [K02183]
  LOTGIDRAFT_190032: hypothetical protein [K02183]
  LOTGIDRAFT_192654: hypothetical protein [K02183]
  LOTGIDRAFT_197181: hypothetical protein [K02183]
  LOTGIDRAFT_203644: hypothetical protein [K02183]
  LOTGIDRAFT_203998: hypothetical protein [K02183]
  LOTGIDRAFT_204683: hypothetical protein [K02183]
  LOTGIDRAFT_204915: hypothetical protein [K02183]
  LOTGIDRAFT_215397: hypothetical protein [K02183]
  LOTGIDRAFT_216192: hypothetical protein [K02183]
  LOTGIDRAFT_216194: hypothetical protein [K02183]
  LOTGIDRAFT_216207: hypothetical protein [K02183]
  LOTGIDRAFT_216228: hypothetical protein [K02183]
  LOTGIDRAFT_219843: hypothetical protein [K02183]
  LOTGIDRAFT_219848: hypothetical protein [K02183]
  LOTGIDRAFT_227222: hypothetical protein [K02183]
  LOTGIDRAFT_77179: hypothetical protein [K02183]
